Methylamine degradation in Buttiauxella brennerae ATCC 51605

Class: One-carbon metabolism. Proteins placed by automatic annotation (unreviewed entries).

Other members. Genes: M975_2089 (A0A1B7IR37), M975_2090 (A0A1B7IR46)
